Nucleotide excision repair - Streptococcus sobrinus
KEGG pathway ssob03420
Organism: Streptococcus sobrinus (Prokaryotes > Bacteria > Bacilli > Streptococcus)
Projected from a reference pathway through KEGG orthologs, so not all of it need apply to this organism.
Class: Genetic Information Processing > Replication and repair

Genes
  mfd (DK181_00035): transcription-repair coupling factor [K03723; EC 5.6.2.4]
  DK181_02030: excinuclease ABC subunit UvrA [K03701]
  DK181_07050: excinuclease ABC subunit B [K03702]
  DK181_04840: excinuclease ABC subunit C [K03703]
  pcrA (DK181_04210): DNA helicase PcrA [K03657; EC 5.6.2.4]
  polA (DK181_01140): DNA polymerase I [K02335; EC 2.7.7.7]
  ligA (DK181_04315): DNA ligase [K01972; EC 6.5.1.2]
